Organism: Salinicola corii. Proteins placed by automatic annotation (unreviewed entries).

Sub-pathway: (S)-tetrahydrodipicolinate from L-aspartate
Step 1 of 4: aspartate kinase (EC 2.7.2.4). Genes: F0A16_06470 (A0A640WHR8)
  L-aspartate + ATP = 4-phospho-L-aspartate + ADP [RHEA:23776]
Step 2 of 4: aspartate-semialdehyde dehydrogenase (EC 1.2.1.11). Genes: asd (F0A16_15580, A0A640WA13)
  L-aspartate 4-semialdehyde + phosphate + NADP(+) = 4-phospho-L-aspartate + NADPH + H(+) [RHEA:24284]
Step 3 of 4: 4-hydroxy-tetrahydrodipicolinate synthase (EC 4.3.3.7). Genes: dapA (F0A16_04870, A0A640WH15)
  L-aspartate 4-semialdehyde + pyruvate = (2S,4S)-4-hydroxy-2,3,4,5-tetrahydrodipicolinate + H2O + H(+) [RHEA:34171]
Step 4 of 4: 4-hydroxy-tetrahydrodipicolinate reductase (EC 1.17.1.8). Genes: dapB (F0A16_11520, A0A640WEB0)
  (S)-2,3,4,5-tetrahydrodipicolinate + NAD(+) + H2O = (2S,4S)-4-hydroxy-2,3,4,5-tetrahydrodipicolinate + NADH + H(+) [RHEA:35323]
  (S)-2,3,4,5-tetrahydrodipicolinate + NADP(+) + H2O = (2S,4S)-4-hydroxy-2,3,4,5-tetrahydrodipicolinate + NADPH + H(+) [RHEA:35331]

Sub-pathway: LL-2,6-diaminopimelate from (S)-tetrahydrodipicolinate (succinylase route)
Step 1 of 3: 2,3,4,5-tetrahydropyridine-2,6-dicarboxylate N-succinyltransferase (EC 2.3.1.117). Genes: dapD (F0A16_06035, A0A640WHL6)
  (S)-2,3,4,5-tetrahydrodipicolinate + succinyl-CoA + H2O = (S)-2-succinylamino-6-oxoheptanedioate + CoA [RHEA:17325]
Step 3 of 3: succinyl-diaminopimelate desuccinylase (EC 3.5.1.18). Genes: F0A16_14685 (A0A640WDK3), dapE (F0A16_06030, A0A640WHQ1)
  N-succinyl-(2S,6S)-2,6-diaminopimelate + H2O = (2S,6S)-2,6-diaminopimelate + succinate [RHEA:22608]

Sub-pathway: DL-2,6-diaminopimelate from LL-2,6-diaminopimelate
Step 1 of 1: diaminopimelate epimerase (EC 5.1.1.7). Genes: dapF (F0A16_14225, A0A640WAE0)
  (2S,6S)-2,6-diaminopimelate = meso-2,6-diaminopimelate [RHEA:15393]

Sub-pathway: L-lysine from DL-2,6-diaminopimelate
Step 1 of 1: diaminopimelate decarboxylase (EC 4.1.1.20). Genes: lysA (F0A16_14220, A0A640WC10)
  meso-2,6-diaminopimelate + H(+) = L-lysine + CO2 [RHEA:15101]

Pathway: L-lysine biosynthesis via DAP pathway (amino-acid biosynthesis) in Salinicola corii.
